# Monobactam biosynthesis - Exiguobacterium mexicanum
KEGG pathway emex00261
Organism: Exiguobacterium mexicanum (Prokaryotes > Bacteria > Bacilli > Exiguobacterium)
The steps and any description are KEGG's general ones. This genome's genes are matched to them by orthology.
Only part of this genome's gene assignments is listed here.
Class: Metabolism > Biosynthesis of other secondary metabolites

Monobactams are beta-lactam antibiotics containing a monocyclic beta-lactam nucleus, which is structurally different from penicillin and cephalosporin core structures with another fused ring. This diagram shows biosynthesis of nocardicin A, a naturally occurring monobactam, via the pentapeptide formed by condensation of L-4-hydroxyphenylglycine (L-pHPG), L-arginine and L-serine. Other naturally occurring monobactams are also shown but the biosynthetic pathway is not yet fully characterized. Sulfazecin and other 3-aminomonobactamic acid derivatives are derived from serine or threonine, and tabtoxinine-beta-lactam is a phytotoxin. Aztreonam, a synthetic monobactam originally isolated as SQ 26,180 from Chromobacterium violaceum, is the first clinically used monobactam.

## Reactions
  Pyruvate + L-Aspartate 4-semialdehyde => (2S,4S)-4-Hydroxy-2,3,4,5-tetrahydrodipicolinate. L-Aspartate 4-semialdehyde + Pyruvate <=> (2S,4S)-4-Hydroxy-2,3,4,5-tetrahydrodipicolinate + H2O (R10147, EC 4.3.3.7). Catalysed by 4-hydroxy-tetrahydrodipicolinate synthase: dapA (ACNOIU_12730).
  (2S,4S)-4-Hydroxy-2,3,4,5-tetrahydrodipicolinate => 2,3,4,5-Tetrahydrodipicolinate. 2,3,4,5-Tetrahydrodipicolinate + NAD+ + H2O <=> (2S,4S)-4-Hydroxy-2,3,4,5-tetrahydrodipicolinate + NADH + H+ (R04198, EC 1.17.1.8). Catalysed by 4-hydroxy-tetrahydrodipicolinate reductase: dapB (ACNOIU_12725).
  (2S,4S)-4-Hydroxy-2,3,4,5-tetrahydrodipicolinate => 2,3,4,5-Tetrahydrodipicolinate. 2,3,4,5-Tetrahydrodipicolinate + NADP+ + H2O <=> (2S,4S)-4-Hydroxy-2,3,4,5-tetrahydrodipicolinate + NADPH + H+ (R04199, EC 1.17.1.8). Catalysed by 4-hydroxy-tetrahydrodipicolinate reductase: dapB.
